# Pertussis - Felis catus (domestic cat)
KEGG pathway fca05133
Organism: Felis catus (domestic cat) (Eukaryotes > Animals > Mammals > Carnivora)
Genes are placed on KEGG's reference pathway by orthology. The organism may not use every step.
Class: Human Diseases > Infectious disease: bacterial

Pertussis, also known as whooping cough, is an acute respiratory infectious disease caused by a bacteria called Bordetella Pertussis. The characteristic symptoms are paroxysmal cough, inspiratory wheezing and post-tussive vomiting. Following the inhalation of respiratory secretions from an infected individual, bacteria enter the upper respiratory tract and adhere to epithelial cells. Several adhesion factors have been implicated: the filamentous hemagglutinin (FHA), fimbriae, and pertactin (Prn). Pertussis toxin (Ptx) and adenylate cyclase toxin (ACT) have been identified so far as major protein toxins of B. pertussis. PTX is a hexameric AB5-type exotoxin. Catalytic A subunit catalyzes the ADP-ribosylation of the Gi subunits of the heterotrimeric G protein, then inhibits multiple downstream pathways. ACT is able to penetrate the cytoplasmic membrane of host cells and becomes activated through the cleavage and the binding of calmodulin (CaM). Activated ACT converts ATP to cyclic AMP and subverts cellular signaling pathways.

Interactions and regulation (reference wiring, genes placed by orthology)
  ATP is linked to RHOA (relation type not given).
  RHOA indirectly activates CFL2/CFL1.
  Potassium cation is linked to the complex of NLRP3 + PYCARD (relation type not given).
  The complex of NLRP3 + PYCARD activates IL1B.
  3',5'-Cyclic AMP is linked to MAPK13 group (MAPK13, MAPK14, MAPK11, MAPK12) and MAPK1/MAPK3 (relation type not given).
  MAPK13 group activates FOS/JUN by phosphorylation.
  MAPK1/MAPK3 activates FOS/JUN by phosphorylation.
  SERPING1 inhibits the complex of C1R + C1S + C1QA/C1QB/C1QC.
  The complex of C1R + C1S + C1QA/C1QB/C1QC activates the complex of 101094346 [C4] + C2.
  The complex of 101094346 [C4] + C2 indirectly activates 101088220 [C3]/101088468 [C3]/111557813 [C3] and C5.
  C4BPA/C4BPB inhibits 101094346 [C4].
  IRF1 induces expression of IL12A/IL12B.
  IRF8 induces expression of IL12A/IL12B.
  TLR4 activates the complex of MYD88 + TIRAP and 101090324 [TIRP].
  TLR4 indirectly activates MAPK1/MAPK3 and GNAI2/GNAI1/GNAI3 by phosphorylation.
  101090324 [TIRP] activates TICAM1.
  TICAM1 indirectly activates IRF3.
  GNAI2/GNAI1/GNAI3 indirectly activates MAPK13 group, MAPK9/MAPK8/MAPK10 and MAPK1/MAPK3 by phosphorylation.
  MAPK9/MAPK8/MAPK10 activates FOS/JUN by phosphorylation.
  MYD88 activates the complex of IRAK1 + IRAK4.
  The complex of IRAK1 + IRAK4 activates TRAF6.
  TRAF6 indirectly activates MAPK13 group and MAPK9/MAPK8/MAPK10 by phosphorylation.
  TRAF6 indirectly activates NFKB1/RELA.
  NOD1 indirectly activates IL1A/IL1B.
  IL1A/IL1B indirectly activates NOS2.

Genes
  C1R (101088940): complement C1r subcomponent isoform X1 [K01330; EC 3.4.21.41]
  C1R (111561323): LOW QUALITY PROTEIN: complement C1r subcomponent [K01330; EC 3.4.21.41]
  C1S (101088676): complement C1s subcomponent [K01331; EC 3.4.21.42]
  C2 (101092434): complement C2 isoform X3 [K01332; EC 3.4.21.43]
  CALM2 (101081534): calmodulin-2 [K02183]
  CALML6 (101086824): calmodulin-like protein 6 isoform X1 [K02183]
  CALM3 (101091063): calmodulin-3 isoform X1 [K02183]
  CALM1 (101094679): calmodulin-1 [K02183]
  101097703: calmodulin-alpha-like [K02183]
  101099307: calmodulin-like protein 3 [K02183]
  CALML4 (101100214): calmodulin-like protein 4 isoform X1 [K02183]
  102902667: calmodulin-like [K02183]
  111556187: calmodulin-like protein 4 [K02183]
  CASP3 (493932): caspase-3 [K02187; EC 3.4.22.56]
  NFKB1 (100142683): nuclear factor NF-kappa-B p105 subunit isoform X1 [K02580]
  TNF (493755): tumor necrosis factor precursor [K03156]
  TRAF6 (101099750): TNF receptor-associated factor 6 [K03175; EC 2.3.2.27]
  C1QA (101096082): complement C1q subcomponent subunit A [K03986]
  C1QB (101096331): complement C1q subcomponent subunit B [K03987]
  C1QC (101094773): complement C1q subcomponent subunit C [K03988]
  101094346: complement C4-A [K03989]
  101088220: complement C3-like [K03990]
  101088468: complement C3-like [K03990]
  111557813: complement C3-like [K03990]
  C5 (101090401): complement C5 [K03994]
  SERPING1 (101087683): plasma protease C1 inhibitor [K04001]
  C4BPA (101094897): complement component 4 binding protein alpha [K04002]
  C4BPB (101095148): C4b-binding protein beta chain isoform X1 [K04003]
  MAPK1 (101087614): mitogen-activated protein kinase 1 [K04371; EC 2.7.11.24]
  MAPK3 (101087958): mitogen-activated protein kinase 3 [K04371; EC 2.7.11.24]
  FOS (493935): proto-oncogene c-Fos [K04379]
  IL1A (493944): interleukin-1 alpha precursor [K04383]
  CD14 (101096132): monocyte differentiation antigen CD14 [K04391]
  CASP7 (768262): caspase-7 isoform X1 [K04397; EC 3.4.22.60]
  MAPK9 (101084765): mitogen-activated protein kinase 9 isoform X1 [K04440; EC 2.7.11.24]
  MAPK8 (101091310): mitogen-activated protein kinase 8 isoform X1 [K04440; EC 2.7.11.24]
  MAPK10 (101101463): mitogen-activated protein kinase 10 isoform X1 [K04440; EC 2.7.11.24]
  MAPK13 (101091536): mitogen-activated protein kinase 13 isoform X1 [K04441; EC 2.7.11.24]
  MAPK14 (101101135): mitogen-activated protein kinase 14 isoform X1 [K04441; EC 2.7.11.24]
  MAPK11 (105260786): mitogen-activated protein kinase 11 isoform X1 [K04441; EC 2.7.11.24]
  MAPK12 (111556320): mitogen-activated protein kinase 12 [K04441; EC 2.7.11.24]
  JUN (101097261): transcription factor AP-1 [K04448]
  RHOA (101084011): transforming protein RhoA [K04513]
  IL1B (768274): interleukin-1 beta precursor [K04519]
  GNAI2 (101089679): guanine nucleotide-binding protein G(i) subunit alpha-2 [K04630]
  GNAI1 (101092837): guanine nucleotide-binding protein G(i) subunit alpha-1 isoform X1 [K04630]
  GNAI3 (101100320): guanine nucleotide-binding protein G(k) subunit alpha [K04630]
  MYD88 (101087092): myeloid differentiation primary response protein MyD88 [K04729]
  IRAK1 (101090500): interleukin-1 receptor-associated kinase 1 isoform X1 [K04730; EC 2.7.11.1]
  IRAK4 (101100225): interleukin-1 receptor-associated kinase 4 isoform X1 [K04733; EC 2.7.11.1]
  RELA (101096604): transcription factor p65 [K04735]
  LY96 (101100862): lymphocyte antigen 96 [K05400]
  TIRAP (101088688): toll/interleukin-1 receptor domain-containing adapter protein isoform X1 [K05403]
  IL6 (493687): interleukin-6 precursor [K05405]
  IL12A (493741): interleukin-12 subunit alpha precursor [K05406]
  101090324: TIR domain-containing adapter molecule 2 [K05409]
  IRF3 (101095934): interferon regulatory factor 3 isoform X3 [K05411]
  IL12B (768273): interleukin-12 subunit beta precursor [K05425]
  IL23A (654423): interleukin-23 subunit alpha [K05426]
  IL10 (493683): interleukin-10 precursor [K05443]
  CXCL6 (101094593): C-X-C motif chemokine 6 [K05506]
  ITGB1 (751821): integrin beta-1 precursor [K05719]
  CFL2 (101083089): cofilin-2 [K05765]
  CFL1 (101100251): cofilin-1 isoform X2 [K05765]
  TICAM1 (101082884): TIR domain-containing adapter molecule 1 [K05842]
  ITGAM (101087957): integrin alpha-M isoform X4 [K06461]
  ITGB2 (101087258): integrin beta-2 [K06464]
  ITGA5 (101093870): integrin alpha-5 [K06484]
  NOD1 (101086963): nucleotide-binding oligomerization domain-containing protein 1 isoform X1 [K08727]
  IRF1 (101095633): interferon regulatory factor 1 [K09444]
  101093854: interleukin-8-like [K10030]
  CXCL8 (493836): interleukin-8 precursor [K10030]
  101101085: pulmonary surfactant-associated protein A-like isoform X1 [K10067]
  IRF8 (101094225): interferon regulatory factor 8 [K10155]
  TLR4 (493698): toll-like receptor 4 precursor [K10160]
  PYCARD (101088449): apoptosis-associated speck-like protein containing a CARD [K12799]
  NLRP3 (101092579): NACHT, LRR and PYD domains-containing protein 3 isoform X1 [K12800]
  NOS2 (101087020): nitric oxide synthase, inducible isoform X2 [K13241; EC 1.14.13.39]
